AGORA2 Bacteroides uniformis ERR1022363: Lipopolysaccharide biosynthesis
Organism: Bacteroides uniformis ERR1022363
30 reactions and 14 genes.

- D-Arabinose 5-phosphate + Water + Phosphoenolpyruvate <-> 3-Deoxy-D-manno-octulosonate 8-phosphate + hydrogenphosphate in the cytosol. 3-deoxy-D-manno-octulosonic-acid 8-phosphate synthease, reversible (EC 2.5.1.55), encoded by ERR1022363.contigs.RAST.CDS.2426.
- Water + 3-Deoxy-D-manno-octulosonate 8-phosphate -> 3-Deoxy-D-manno-2-octulosonate + hydrogenphosphate in the cytosol. 3-deoxy-manno-octulosonate-8-phosphatase (EC 3.1.3.45), encoded by ERR1022363.contigs.RAST.CDS.1183.
- CTP + 3-Deoxy-D-manno-2-octulosonate -> CMP-3-deoxy-D-manno-octulosonate + Diphosphate in the cytosol. 3-deoxy-manno-octulosonate cytidylyltransferase (EC 2.7.7.38), encoded by ERR1022363.contigs.RAST.CDS.703.
- CMP-3-deoxy-D-manno-octulosonate + KDO-lipid IV(A) <-> CMP + proton + KDO(2)-lipid IV(A) in the cytosol. 3-deoxy-D-manno-octulosonic acid transferase (EC 2.4.99.13), encoded by ERR1022363.contigs.RAST.CDS.3658.
- Dodecanoyl-ACP (n-C12:0ACP) + KDO(2)-lipid IV(A) -> acyl carrier protein + KDO(2)-lipid IV(A) with laurate in the cytosol. Endotoxin Synthesis (lauroyl transferase) (EC 2.3.1.-), encoded by ERR1022363.contigs.RAST.CDS.4182.
- KDO(2)-lipid IV(A) with laurate + Myristoyl-ACP (n-C14:0ACP) -> acyl carrier protein + KDO(2)-lipid (A) in the cytosol. Endotoxin Synthesis (myristoyl transferase) (EC 2.3.1.-), no gene assigned.
- ADP-L-glycero-D-manno-heptose + KDO(2)-lipid (A) -> ADP + proton + heptosyl-kdo2-lipidA in the cytosol. heptosyltransferase I (LPS core synthesis) (EC 2.4.1.-), no gene assigned.
- ADP-L-glycero-D-manno-heptose + heptosyl-kdo2-lipidA -> ADP + proton + heptosyl-heptosyl-kdo2-lipidA in the cytosol. heptosyltransferase II (LPS core synthesis) (EC 2.4.1.-), encoded by ERR1022363.contigs.RAST.CDS.3419.
- ATP + heptosyl-heptosyl-kdo2-lipidA -> ADP + proton + phospho-heptosyl-heptosyl-kdo2-lipidA in the cytosol. LPS heptose kinase I (LPS core synthesis) (EC 2.7.1.166), no gene assigned.
- ADP-L-glycero-D-manno-heptose + phospho-heptosyl-heptosyl-kdo2-lipidA -> ADP + proton + heptosyl-phospho-heptosyl-heptosyl-kdo2-lipidA in the cytosol. heptosyltransferase III (LPS core synthesis) (EC 2.4.1.-), no gene assigned.
- ATP + heptosyl-phospho-heptosyl-heptosyl-kdo2-lipidA -> ADP + proton + phospho-heptosyl-phospho-heptosyl-heptosyl-kdo2-lipidA in the cytosol. LPS heptose kinase II (LPS core synthesis) (EC 2.7.1.167), no gene assigned.
- CMP-3-deoxy-D-manno-octulosonate + phospho-heptosyl-phospho-heptosyl-heptosyl-kdo2-lipidA -> CMP + proton + kdo-phospho-heptosyl-phospho-heptosyl-heptosyl-kdo2-lipidA in the cytosol. 3-deoxy-D-manno-octulosonic acid transferase III (LPS core biosynthesis) (EC 2.4.99.12), no gene assigned.
- dTDP-L-rhamnose + kdo-phospho-heptosyl-phospho-heptosyl-heptosyl-kdo2-lipidA -> dTDP + proton + inner core oligosaccharide lipid A (E coli) in the cytosol. rhamnosyltransferase I (LPS core biosynthesis) (EC 2.4.1.-), no gene assigned.
- inner core oligosaccharide lipid A (E coli) + UDPglucose -> glucosyl-inner core oligosaccharide lipid A + proton + UDP in the cytosol. glucosyltransferase I (LPS core synthesis) (EC 2.4.1.-), no gene assigned.
- glucosyl-inner core oligosaccharide lipid A + UDPglucose -> galactosyl-glucosyl-inner core oligosaccharide lipid A + proton + UDP in the cytosol. galactosyltransferase I (LPS core synthesis) (EC 2.4.1.-), no gene assigned.
- galactosyl-glucosyl-inner core oligosaccharide lipid A + UDPglucose -> glucosyl-galactosyl-glucosyl-inner core oligosaccharide lipid A + proton + UDP in the cytosol. glucosyltransferase II (LPS core synthesis) (EC 2.4.1.-), no gene assigned.
- glucosyl-galactosyl-glucosyl-inner core oligosaccharide lipid A + UDPglucose -> glucosyl-glucosyl-galactosyl-glucosyl-inner core oligosaccharide lipid A + proton + UDP in the cytosol. glucosyltransferase III (LPS core synthesis) (EC 2.4.1.-), no gene assigned.
- ADP-L-glycero-D-manno-heptose + glucosyl-glucosyl-galactosyl-glucosyl-inner core oligosaccharide lipid A -> ADP + core oligosaccharide lipid A + proton in the cytosol. heptosyltransferase IV (LPS core synthesis) (EC 2.4.1.56), no gene assigned.
- CMP-3-deoxy-D-manno-octulosonate + 2,3,23-Tetrakis(beta-hydroxymyristoyl)-D-glucosaminyl-1,6-beta-D-glucosamine 1,4-bisphosphate -> CMP + proton + KDO-lipid IV(A) in the cytosol. 3-deoxy-D-manno-octulosonic acid transferase (EC 2.4.99.12), encoded by ERR1022363.contigs.RAST.CDS.3658.
- Sedoheptulose 7-phosphate <-> D-Glycero-D-manno-heptose 7-phosphate in the cytosol. sedoheptulose 7-phosphate isomerase (reversible) (EC 5.3.1.-), no gene assigned.
- ATP + D-Glycero-D-manno-heptose 7-phosphate -> ADP + D-Glycero-D-manno-heptose 1,7-bisphosphate + proton in the cytosol. D-glycero-D-manno-heptose 7-phosphate kinase (EC 2.7.1.167, 2.7.7.70), no gene assigned.
- D-Glycero-D-manno-heptose 1,7-bisphosphate + Water -> D-Glycero-D-manno-heptose 1-phosphate + hydrogenphosphate in the cytosol. D-glycero-D-manno-heptose 1,7-bisphosphate phosphatase (EC 3.1.3.82, 3.1.3.83), encoded by ERR1022363.contigs.RAST.CDS.3421.
- ATP + D-Glycero-D-manno-heptose 1-phosphate + proton -> ADP-D-glycero-D-manno-heptose + Diphosphate in the cytosol. D-glycero-D-manno-hepose 1-phosphate adenyltransferase (EC 2.7.1.167, 2.7.7.70), no gene assigned.
- ADP-D-glycero-D-manno-heptose -> ADP-L-glycero-D-manno-heptose in the cytosol. ADP-D-glycero-D-manno-heptose epimerase (EC 5.1.3.20), no gene assigned.
- dTDP-4-dehydro-6-deoxy-L-mannose(2-) + proton + Nicotinamide adenine dinucleotide phosphate - reduced <-> dTDP-L-rhamnose + Nicotinamide adenine dinucleotide phosphate in the cytosol. dTDP-4-dehydrorhamnose reductase, reversible (EC 1.1.1.133), encoded by ERR1022363.contigs.RAST.CDS.718 or ERR1022363.contigs.RAST.CDS.455 or ERR1022363.contigs.RAST.CDS.562.
- Water + UDP-3-O-(3-hydroxytetradecanoyl)-N-acetylglucosamine -> Acetate + UDP-3-O-(3-hydroxytetradecanoyl)-D-glucosamine in the cytosol. UDP-3-O-acetylglucosamine deacetylase (EC 3.5.1.108), no gene assigned.
- (R)-3-Hydroxytetradecanoyl-[acyl-carrier protein] + UDP-3-O-(3-hydroxytetradecanoyl)-D-glucosamine -> acyl carrier protein + proton + UDP-2,3-bis(3-hydroxytetradecanoyl)glucosamine in the cytosol. UDP-3-O-(3-hydroxymyristoyl)glucosamine acyltransferase (EC 2.3.1.191), encoded by ERR1022363.contigs.RAST.CDS.2540.
- 2,3-Bis(3-hydroxytetradecanoyl)-beta-D-glucosaminyl 1-phosphate + UDP-2,3-bis(3-hydroxytetradecanoyl)glucosamine -> proton + Lipid A Disaccharide + UDP in the cytosol. Lipid A disaccaride synthase (EC 2.4.1.182), encoded by ERR1022363.contigs.RAST.CDS.2681.
- ATP + Lipid A Disaccharide -> ADP + proton + 2,3,23-Tetrakis(beta-hydroxymyristoyl)-D-glucosaminyl-1,6-beta-D-glucosamine 1,4-bisphosphate in the cytosol. Tetraacyldisaccharide 4kinase (EC 2.7.1.130), encoded by ERR1022363.contigs.RAST.CDS.270.
- Water + UDP-2,3-bis(3-hydroxytetradecanoyl)glucosamine -> 2 proton + 2,3-Bis(3-hydroxytetradecanoyl)-beta-D-glucosaminyl 1-phosphate + UMP in the cytosol. UDP-sugar hydrolase (EC 3.6.1.45), encoded by ERR1022363.contigs.RAST.CDS.1985.

Genes: ERR1022363.contigs.RAST.CDS.3658, ERR1022363.contigs.RAST.CDS.4182, ERR1022363.contigs.RAST.CDS.3421, ERR1022363.contigs.RAST.CDS.3419, ERR1022363.contigs.RAST.CDS.703, ERR1022363.contigs.RAST.CDS.1183, ERR1022363.contigs.RAST.CDS.2426, ERR1022363.contigs.RAST.CDS.2681, ERR1022363.contigs.RAST.CDS.718, ERR1022363.contigs.RAST.CDS.455, ERR1022363.contigs.RAST.CDS.562, ERR1022363.contigs.RAST.CDS.270, ERR1022363.contigs.RAST.CDS.2540, ERR1022363.contigs.RAST.CDS.1985